Axonal growth inhibition (RHOA activation)

Organism: Bos taurus
Source: Reactome R-BTA-193634; GO: negative regulation of axonogenesis (GO:0050771)

Inferred computationally, by protein orthology, from the curated human pathway; names of forms and residue numbers follow that pathway's proteins.

Parent pathway: p75NTR regulates axonogenesis

References, PMID: 12951563

Steps in order:

Reaction 1: The p75NTR:NgR:MDGI binds RHOA-GDI
Equation: NGFR:RTN4R:LINGO1:RTN4,MAG,OMG + RHOA:GDP:ARHGDIA -> RHOA:GDP:ARHGDIA:NGFR:RTN4R:LINGO1:RTN4,MAG,OMG
Location: plasma membrane
Where:
  NGFR:RTN4R:LINGO1:RTN4,MAG,OMG = complex of RTN4,MAG,OMG, NGFR:RTN4R:LINGO1
  RTN4,MAG,OMG = any of MAG, OMG, RTN4
  NGFR:RTN4R:LINGO1 = complex of LINGO1, NGFR:RTN4R
  NGFR:RTN4R = complex of NGFR, RTN4R multimer
  RHOA:GDP:ARHGDIA = complex of ARHGDIA, RHOA:GDP
  RHOA:GDP = complex of RHOA, GDP
  RHOA:GDP:ARHGDIA:NGFR:RTN4R:LINGO1:RTN4,MAG,OMG = complex of NGFR:RTN4R:LINGO1:RTN4,MAG,OMG, RHOA:GDP:ARHGDIA
References, PMID: 14966521, 12692556
Leads to: step 2

Reaction 2: The p75NTR:NgR:MDGI complex reduces RHOA-GDI activity, displacing RHOA
Equation: RHOA:GDP:ARHGDIA:NGFR:RTN4R:LINGO1:RTN4,MAG,OMG -> RHOA:GDP + ARHGDIA:NGFR:RTN4R:LINGO1:RTN4,MAG,OMG
Location: plasma membrane
Where:
  ARHGDIA:NGFR:RTN4R:LINGO1:RTN4,MAG,OMG = complex of ARHGDIA, NGFR:RTN4R:LINGO1:RTN4,MAG,OMG
References, PMID: 12692556
Leads to: step 3

Reaction 3: RhoA is activated by nucleotide exchange and inhibits axonal growth
Equation: RHOA:GDP -> RHOA:GTP
Location: plasma membrane
Enzyme or catalyst: Homologues of MCF2 [cytosol], guanyl-nucleotide exchange factor activity
Where:
  RHOA:GTP = complex of RHOA, GTP
  Homologues of MCF2 = any of MCF2, LOC112445816
References, PMID: 12692556

Genes (9): ARHGDIA, LINGO1, LOC112445816, MAG, MCF2, NGFR, OMG, RHOA, RTN4